Pathway: Sphingolipid metabolism - Tarenaya hassleriana (spider flower)
KEGG pathway thj00600
Organism: Tarenaya hassleriana (spider flower) (Eukaryotes > Plants > Eudicots > Caper family)
Projected from a reference pathway through KEGG orthologs, so not all of it need apply to this organism.
Class: Metabolism > Lipid metabolism

## Sphingosine biosynthesis (module M00099, complete in this genome)
(1) Palmitoyl-CoA => 3-Dehydrosphinganine. Palmitoyl-CoA + L-Serine <=> 3-Dehydrosphinganine + CoA + CO2 (R01281, EC 2.3.1.50). Catalysed by serine palmitoyltransferase: 104798919, 104804240, 104807468.
(2) 3-Dehydrosphinganine => Sphinganine. Sphinganine + NADP+ <=> 3-Dehydrosphinganine + NADPH + H+ (R02978, EC 1.1.1.102). Catalysed by 3-dehydrosphinganine reductase: 104818806, 104822305.
(3) Sphinganine => Dihydroceramide. Acyl-CoA + Sphinganine <=> CoA + Dihydroceramide (R06517, EC 2.3.1.291, 2.3.1.297). Catalysed by very-long-chain ceramide synthase: 104801840, 104805228, 104821980; ceramide synthase: 104803454, 104818546.
(4) Dihydroceramide => N-Acylsphingosine. Dihydroceramide + 2 Ferrocytochrome b5 + Oxygen + 2 H+ <=> N-Acylsphingosine + 2 Ferricytochrome b5 + 2 H2O (R06519, EC 1.14.19.17). Catalysed by sphingolipid 4-desaturase/C4-monooxygenase: 104806290, 104812890.
(5) N-Acylsphingosine => Sphingosine. N-Acylsphingosine + H2O <=> Fatty acid + Sphingosine (R01494, EC 3.5.1.23). Catalysed by neutral ceramidase: 104805725, 104814899, 104815800.

## Sphingosine degradation (module M00100, complete in this genome)
(1) Sphingosine => Sphingosine 1-phosphate. Sphingosine + ATP <=> Sphingosine 1-phosphate + ADP (R01926, EC 2.7.1.91). Catalysed by sphingosine kinase: 104806277.
(2) Sphingosine 1-phosphate => Ethanolamine phosphate. Sphingosine 1-phosphate <=> Ethanolamine phosphate + Hexadecenal (R06516, EC 4.1.2.27). Catalysed by sphinganine-1-phosphate aldolase: 104820527.

## Further reactions
  Dihydroceramide => Sphinganine. Dihydroceramide + H2O <=> Fatty acid + Sphinganine (R06518, EC 3.5.1.23). Catalysed by dihydroceramidase: 104806328, 104812991, 104813560; neutral ceramidase: 104805725, 104814899, 104815800.
  Sphinganine => Sphinganine 1-phosphate. ATP + Sphinganine <=> ADP + Sphinganine 1-phosphate (R02976, EC 2.7.1.91). Catalysed by sphingosine kinase: 104806277.
  Sphinganine 1-phosphate => Ethanolamine phosphate. Sphinganine 1-phosphate <=> Ethanolamine phosphate + Hexadecanal (R02464, EC 4.1.2.27). Catalysed by sphinganine-1-phosphate aldolase: 104820527.
  Sphinganine => Phytosphingosine. Sphinganine + 2 Ferrocytochrome b5 + Oxygen + 2 H+ <=> Phytosphingosine + 2 Ferricytochrome b5 + H2O (R06525, EC 1.14.18.5). Catalysed by sphinganine C4-monooxygenase: 104805155, 104806773, 104809744, 104816141, 104822119, 104822918.
  Phytoceramide => Phytosphingosine. Phytoceramide + H2O <=> Fatty acid + Phytosphingosine (R06528, EC 3.5.1.23). Catalysed by neutral ceramidase: 104805725, 104814899, 104815800.
  Dihydroceramide => Phytoceramide. Dihydroceramide + 2 Ferrocytochrome b5 + Oxygen + 2 H+ <=> Phytoceramide + 2 Ferricytochrome b5 + H2O (R06526, EC 1.14.18.5). Catalysed by sphinganine C4-monooxygenase: 104805155, 104806773, 104809744, 104816141, 104822119, 104822918.
  N-Acylsphingosine => Ceramide 1-phosphate. ATP + N-Acylsphingosine <=> ADP + Ceramide 1-phosphate (R01495, EC 2.7.1.138). Catalysed by ceramide kinase: 104808276.
  Digalactosylceramide => Galactosylceramide. Digalactosylceramide + H2O <=> Galactosylceramide + D-Galactose (R04019, EC 3.2.1.22). Catalysed by alpha-galactosidase: 104800647, 104803198, 104818384, 104818385.
  Sphingosine => N-Acylsphingosine. Acyl-CoA + Sphingosine <=> CoA + N-Acylsphingosine (R01496, EC 2.3.1.291, 2.3.1.297). Catalysed by very-long-chain ceramide synthase: 104801840, 104805228, 104821980; ceramide synthase: 104803454, 104818546.
  Glucosylceramide => N-Acylsphingosine. Glucosylceramide + H2O <=> D-Glucose + N-Acylsphingosine (R01498, EC 3.2.1.45). Catalysed by non-lysosomal glucosylceramidase: 104799827, 104806753, 104808721.
  Lactosylceramide => Glucosylceramide. Lactosylceramide + H2O <=> Glucosylceramide + D-Galactose (R03355, EC 3.2.1.23). Catalysed by beta-galactosidase: 104824194; beta-galactosidase: 104812215.
  Gangliotriaosylceramide-II3 sulfate => Lactosylceramide sulfate. Gangliotriaosylceramide-II3 sulfate + H2O <=> Lactosylceramide sulfate + N-Acetyl-D-galactosamine (R12963, EC 3.2.1.52). Catalysed by hexosaminidase: 104805676, 104810013, 104826178.
  Globoside => alpha-D-Galactosyl-(1->4)-beta-D-galactosyl-(1->4)-beta-D-glucosyl-(1<->1)-ceramide. alpha-D-Galactosyl-(1->4)-beta-D-galactosyl-(1->4)-beta-D-glucosyl-(1<->1)-ceramide + N-Acetyl-D-galactosamine <=> Globoside + H2O (R04184, EC 3.2.1.52). Catalysed by hexosaminidase: 104805676, 104810013, 104826178.
  alpha-D-Galactosyl-(1->4)-beta-D-galactosyl-(1->4)-beta-D-glucosyl-(1<->1)-ceramide => Lactosylceramide. alpha-D-Galactosyl-(1->4)-beta-D-galactosyl-(1->4)-beta-D-glucosyl-(1<->1)-ceramide + H2O <=> D-Galactose + Lactosylceramide (R03618, EC 3.2.1.22). Catalysed by alpha-galactosidase: 104800647, 104803198, 104818384, 104818385.
  D-Galactosyl-N-acetyl-D-galactosaminyl-(N-acetylneuraminyl)-D-galactosyl-D-glucosylceramide => N-Acetyl-D-galactosaminyl-(N-acetylneuraminyl)-D-galactosyl-D-glucosylceramide. D-Galactosyl-N-acetyl-D-galactosaminyl-(N-acetylneuraminyl)-D-galactosyl-D-glucosylceramide + H2O <=> N-Acetyl-D-galactosaminyl-(N-acetylneuraminyl)-D-galactosyl-D-glucosylceramide + D-Galactose (R04633, EC 3.2.1.23). Catalysed by beta-galactosidase: 104812215.
  N-Acetyl-D-galactosaminyl-(N-acetylneuraminyl)-D-galactosyl-D-glucosylceramide => GM3. N-Acetyl-D-galactosaminyl-(N-acetylneuraminyl)-D-galactosyl-D-glucosylceramide + H2O <=> GM3 + N-Acetyl-D-galactosamine (R04586, EC 3.2.1.52). Catalysed by hexosaminidase: 104805676, 104810013, 104826178.
  GA1 => GA2. GA1 + H2O <=> GA2 + D-Galactose (R05112, EC 3.2.1.23). Catalysed by beta-galactosidase: 104812215.
  GA2 => Lactosylceramide. GA2 + H2O <=> Lactosylceramide + N-Acetyl-D-galactosamine (R03492, EC 3.2.1.52). Catalysed by hexosaminidase: 104805676, 104810013, 104826178.
  D-Glucosylsphingosine => Sphingosine. D-Glucosylsphingosine + H2O <=> D-Glucose + Sphingosine (R13178, EC 3.2.1.45). Catalysed by non-lysosomal glucosylceramidase: 104799827, 104806753, 104808721.

## Other genes on the map
  104806073: proactivator polypeptide-like 1 [K12382]
  104823315: proactivator polypeptide-like 1 isoform X1 [K12382]
  104824518: uncharacterized protein LOC104824518 [K12382]

## Compounds on the reference map, across all species
L-Serine; Palmitoyl-CoA; N-Acylsphingosine; Sphingosine; Ethanolamine phosphate; Sphingomyelin; Sphinganine; Sphinganine 1-phosphate; Glucosylceramide; Lactosylceramide; Psychosine; Galactosylceramide; 3-Dehydrosphinganine; Ceramide 1-phosphate; D-Glucosylsphingosine; Globoside; Lactosylceramide sulfate; Sphingosyl-phosphocholine; GM3; alpha-D-Galactosyl-(1->4)-beta-D-galactosyl-(1->4)-beta-D-glucosyl-(1<->1)-ceramide; N-Acetyl-D-galactosaminyl-(N-acetylneuraminyl)-D-galactosyl-D-glucosylceramide; D-Galactosyl-N-acetyl-D-galactosaminyl-(N-acetylneuraminyl)-D-galactosyl-D-glucosylceramide; Ceramide 2-aminoethylphosphonate; Ceramide phosphoethanolamine; Sphingosine 1-phosphate; Sulfatide; Digalactosylceramide; Digalactosylceramide sulfate; GM4; GA2; GA1; Dihydroceramide; Phytosphingosine; Phytoceramide; Gangliotriaosylceramide-II3 sulfate

## Modules complete in this genome
  Sphingosine biosynthesis (M00099)
  Sphingosine degradation (M00100)
  Ceramide biosynthesis (M00094)

## Related pathways
  Glycine, serine and threonine metabolism; Glycosphingolipid biosynthesis - lacto and neolacto series; Glycosphingolipid biosynthesis - globo and isoglobo series; Glycosphingolipid biosynthesis - ganglio series
